Organism: Kineobactrum sediminis. Proteins placed by automatic annotation (unreviewed entries).

Sub-pathway: glutathione from L-cysteine and L-glutamate
Step 1 of 2: glutamate--cysteine ligase (EC 6.3.2.2). Genes: gshA (CWI75_01990, A0A2N5Y7S7)
  L-cysteine + L-glutamate + ATP = gamma-L-glutamyl-L-cysteine + ADP + phosphate + H(+) [RHEA:13285]
Step 2 of 2: glutathione synthase (EC 6.3.2.3). Genes: gshB (CWI75_03980, A0A2N5Y572)
  gamma-L-glutamyl-L-cysteine + glycine + ATP = glutathione + ADP + phosphate + H(+) [RHEA:13557]

Pathway: glutathione biosynthesis (sulfur metabolism) in Kineobactrum sediminis.
